One subsystem of EMBL GEMs Hymenobacter aerophilus DSM 13606, a genome-scale metabolic model of Hymenobacter aerophilus DSM 13606: 112 reactions and 16 genes.
The model file names no subsystems; reactions are grouped by the subsystem or pathway that their identifiers have in BiGG, VMH, KEGG or MetaCyc, so a group may be only a fragment of its pathway.

reaction | equation | compartment | EC | gene rule | PMID
Acyl-(acyl carrier protein):phosphate acyltransferase (C12:0) | Dodecanoyl-ACP (n-C12:0ACP) + H+ + Phosphate -> Acyl carrier protein + Dodecanoly-phosphate (n-C12:0) | cytosol | - | WP_026351417.1 | -
Acyl-phosphate:glycerol-3-phosphate acyltransferase (C12:0) | Dodecanoly-phosphate (n-C12:0) + Glycerol 3-phosphate -> 1-dodecanoyl-sn-glycerol 3-phosphate + H+ + Phosphate | cytosol | - | WP_033426208.1 | -
1-tetradecanoyl-sn-glycerol 3-phosphate O-acyltransferase (n-C12:0) | 1-dodecanoyl-sn-glycerol 3-phosphate + Dodecanoyl-ACP (n-C12:0ACP) -> Acyl carrier protein + 1,2-didodecanoyl-sn-glycerol 3-phosphate | cytosol | 2.3.1.51 | WP_019949700.1 or WP_051102980.1 | -
CDP-diacylglycerol synthetase (n-C12:0) | CTP + H+ + 1,2-didodecanoyl-sn-glycerol 3-phosphate -> CDP-1,2-didodecanoylglycerol + Diphosphate | cytosol | 2.7.7.41 | WP_019946432.1 or WP_019947374.1 or WP_019948978.1 | -
Phosphatidylglycerol synthase (n-C12:0) | CDP-1,2-didodecanoylglycerol + Glycerol 3-phosphate -> CMP + H+ + Phosphatidylglycerophosphate (didodecanoyl, n-C12:0) | cytosol | 2.7.8.5 | - | -
Phosphatidylglycerol phosphate phosphatase (n-C14:0) | H2O + Phosphatidylglycerophosphate (didodecanoyl, n-C12:0) -> Phosphatidylglycerol (didodecanoyl, n-C12:0) + Phosphate | cytosol | 3.1.3.27 | - | -
Phosphatidylserine syntase (n-C12:0) | CDP-1,2-didodecanoylglycerol + L-Serine -> CMP + H+ + Phosphatidylserine (didodecanoyl, n-C12:0) | cytosol | 2.7.8.8 | WP_019949410.1 | -
Phosphatidylserine decarboxylase (n-C12:0) | H+ + Phosphatidylserine (didodecanoyl, n-C12:0) -> CO2 + Phosphatidylethanolamine (didodecanoyl, n-C12:0) | cytosol | 4.1.1.65 | WP_019948976.1 | -
Acylphosphatase (C12:0) | Dodecanoly-phosphate (n-C12:0) + H2O -> Dodecanoate (n-C12:0) + 2 H+ + Phosphate | cytosol | - | WP_019949440.1 | -
Acyl-(acyl carrier protein):phosphate acyltransferase (C14:0) | H+ + Myristoyl-ACP (n-C14:0ACP) + Phosphate -> Acyl carrier protein + Tetradecanoyl-phosphate (n-C14:0) | cytosol | - | WP_026351417.1 | -
Acyl-phosphate:glycerol-3-phosphate acyltransferase (C14:0) | Glycerol 3-phosphate + Tetradecanoyl-phosphate (n-C14:0) -> 1-tetradecanoyl-sn-glycerol 3-phosphate + H+ + Phosphate | cytosol | - | WP_033426208.1 | -
1-tetradecanoyl-sn-glycerol 3-phosphate O-acyltransferase (n-C14:0) | 1-tetradecanoyl-sn-glycerol 3-phosphate + Myristoyl-ACP (n-C14:0ACP) -> Acyl carrier protein + 1,2-ditetradecanoyl-sn-glycerol 3-phosphate | cytosol | 2.3.1.51 | WP_019949700.1 or WP_051102980.1 | -
CDP-diacylglycerol synthetase (n-C14:0) | CTP + H+ + 1,2-ditetradecanoyl-sn-glycerol 3-phosphate -> CDP-1,2-ditetradecanoylglycerol + Diphosphate | cytosol | 2.7.7.41 | WP_019946432.1 or WP_019947374.1 or WP_019948978.1 | -
Phosphatidylglycerol synthase (n-C14:0) | CDP-1,2-ditetradecanoylglycerol + Glycerol 3-phosphate -> CMP + H+ + Phosphatidylglycerophosphate (ditetradecanoyl, n-C14:0) | cytosol | - | - | -
Phosphatidylglycerol phosphate phosphatase (n-C14:0) | H2O + Phosphatidylglycerophosphate (ditetradecanoyl, n-C14:0) -> Phosphatidylglycerol (ditetradecanoyl, n-C14:0) + Phosphate | cytosol | - | - | -
Phosphatidylserine syntase (n-C14:0) | CDP-1,2-ditetradecanoylglycerol + L-Serine -> CMP + H+ + Phosphatidylserine (ditetradecanoyl, n-C14:0) | cytosol | - | WP_019949410.1 | -
Phosphatidylserine decarboxylase (n-C14:0) | H+ + Phosphatidylserine (ditetradecanoyl, n-C14:0) -> CO2 + Phosphatidylethanolamine (ditetradecanoyl, n-C14:0) | cytosol | - | WP_019948976.1 | -
Acylphosphatase (C14:0) | H2O + Tetradecanoyl-phosphate (n-C14:0) -> 2 H+ + Phosphate + Tetradecanoate (n-C14:0) | cytosol | - | WP_019949440.1 | -
Acyl-(acyl carrier protein):phosphate acyltransferase (C14:1) | H+ + Phosphate + Cis-tetradec-7-enoyl-[acyl-carrier protein] (n-C14:1) -> Acyl carrier protein + Tetradecanoyl-phosphate (n-C14:1) | cytosol | - | WP_026351417.1 | -
Acyl-phosphate:glycerol-3-phosphate acyltransferase (C14:1) | Glycerol 3-phosphate + Tetradecanoyl-phosphate (n-C14:1) -> 1-tetradec-7-enoyl-sn-glycerol 3-phosphate + H+ + Phosphate | cytosol | - | WP_033426208.1 | -
1-tetradec-7-enoyl-sn-glycerol 3-phosphate O-acyltransferase (n-C14:1) | 1-tetradec-7-enoyl-sn-glycerol 3-phosphate + Cis-tetradec-7-enoyl-[acyl-carrier protein] (n-C14:1) -> Acyl carrier protein + 1,2-ditetradec-7-enoyl-sn-glycerol 3-phosphate | cytosol | 2.3.1.51 | WP_019949700.1 or WP_051102980.1 | -
CDP-diacylglycerol synthetase (n-C14:1) | CTP + H+ + 1,2-ditetradec-7-enoyl-sn-glycerol 3-phosphate -> CDP-1,2-ditetradec-7-enoylglycerol + Diphosphate | cytosol | 2.7.7.41 | WP_019946432.1 or WP_019948978.1 | -
Phosphatidylglycerol synthase (n-C14:1) | CDP-1,2-ditetradec-7-enoylglycerol + Glycerol 3-phosphate -> CMP + H+ + Phosphatidylglycerophosphate (ditetradec-7-enoyl, n-C14:1) | cytosol | - | - | -
Phosphatidylglycerol phosphate phosphatase (n-C14:1) | H2O + Phosphatidylglycerophosphate (ditetradec-7-enoyl, n-C14:1) -> Phosphatidylglycerol (ditetradec-7-enoyl, n-C14:1) + Phosphate | cytosol | - | - | -
Phosphatidylserine syntase (n-C14:1) | CDP-1,2-ditetradec-7-enoylglycerol + L-Serine -> CMP + H+ + Phosphatidylserine (ditetradec-7-enoyl, n-C14:1) | cytosol | - | - | -
Phosphatidylserine decarboxylase (n-C14:1) | H+ + Phosphatidylserine (ditetradec-7-enoyl, n-C14:1) -> CO2 + Phosphatidylethanolamine (ditetradec-7-enoyl, n-C14:1) | cytosol | - | WP_019948976.1 | -
Acyl-(acyl carrier protein):phosphate acyltransferase (C16:0) | H+ + Palmitoyl-ACP (n-C16:0ACP) + Phosphate -> Acyl carrier protein + Hexadecanoyl-phosphate (n-C16:0) | cytosol | - | WP_026351417.1 | -
Acyl-phosphate:glycerol-3-phosphate acyltransferase (C16:0) | Glycerol 3-phosphate + Hexadecanoyl-phosphate (n-C16:0) -> 1-hexadecanoyl-sn-glycerol 3-phosphate + H+ + Phosphate | cytosol | - | WP_033426208.1 | -
1-hexadecanoyl-sn-glycerol 3-phosphate O-acyltransferase (n-C16:0) | 1-hexadecanoyl-sn-glycerol 3-phosphate + Palmitoyl-ACP (n-C16:0ACP) -> Acyl carrier protein + 1,2-dihexadecanoyl-sn-glycerol 3-phosphate | cytosol | 2.3.1.51 | WP_019946431.1 or WP_019949700.1 or WP_051102980.1 | -
CDP-diacylglycerol synthetase (n-C16:0) | CTP + H+ + 1,2-dihexadecanoyl-sn-glycerol 3-phosphate -> CDP-1,2-dihexadecanoylglycerol + Diphosphate | cytosol | 2.7.7.41 | WP_019946432.1 or WP_019947374.1 or WP_019948978.1 | -
Phosphatidylglycerol synthase (n-C16:0) | CDP-1,2-dihexadecanoylglycerol + Glycerol 3-phosphate -> CMP + H+ + Phosphatidylglycerophosphate (dihexadecanoyl, n-C16:0) | cytosol | 2.7.8.5 | - | -
Phosphatidylglycerol phosphate phosphatase (n-C16:0) | H2O + Phosphatidylglycerophosphate (dihexadecanoyl, n-C16:0) -> Phosphatidylglycerol (dihexadecanoyl, n-C16:0) + Phosphate | cytosol | 3.1.3.27 | - | -
Phosphatidylserine syntase (n-C16:0) | CDP-1,2-dihexadecanoylglycerol + L-Serine -> CMP + H+ + Phosphatidylserine (dihexadecanoyl, n-C16:0) | cytosol | 2.7.8.8 | WP_019949410.1 | -
Phosphatidylserine decarboxylase (n-C16:0) | H+ + Phosphatidylserine (dihexadecanoyl, n-C16:0) -> CO2 + Phosphatidylethanolamine (dihexadecanoyl, n-C16:0) | cytosol | 4.1.1.65 | WP_019948976.1 | -
Acylphosphatase (C16:0) | H2O + Hexadecanoyl-phosphate (n-C16:0) -> 2 H+ + Hexadecanoate (n-C16:0) + Phosphate | cytosol | - | WP_019949440.1 | -
Acyl-(acyl carrier protein):phosphate acyltransferase (C16:1) | H+ + Cis-hexadec-9-enoyl-[acyl-carrier protein] (n-C16:1) + Phosphate -> Acyl carrier protein + Hexadecanoyl-phosphate (n-C16:1) | cytosol | - | WP_026351417.1 | -
Acyl-phosphate:glycerol-3-phosphate acyltransferase (C16:1) | Glycerol 3-phosphate + Hexadecanoyl-phosphate (n-C16:1) -> 1-hexadec-9-enoyl-sn-glycerol 3-phosphate + H+ + Phosphate | cytosol | - | WP_033426208.1 | -
1-hexadec-7-enoyl-sn-glycerol 3-phosphate O-acyltransferase (n-C16:1) | 1-hexadec-9-enoyl-sn-glycerol 3-phosphate + Cis-hexadec-9-enoyl-[acyl-carrier protein] (n-C16:1) -> Acyl carrier protein + 1,2-dihexadec-9-enoyl-sn-glycerol 3-phosphate | cytosol | 2.3.1.51 | WP_019946431.1 or WP_019949700.1 or WP_051102980.1 | -
CDP-diacylglycerol synthetase (n-C16:1) | CTP + H+ + 1,2-dihexadec-9-enoyl-sn-glycerol 3-phosphate -> CDP-1,2-dihexadec-9-enoylglycerol + Diphosphate | cytosol | 2.7.7.41 | WP_019946432.1 or WP_019947374.1 or WP_019948978.1 | -
Phosphatidylglycerol synthase (n-C16:1) | CDP-1,2-dihexadec-9-enoylglycerol + Glycerol 3-phosphate -> CMP + H+ + Phosphatidylglycerophosphate (dihexadec-9-enoyl, n-C16:1) | cytosol | 2.7.8.5 | - | -
Phosphatidylglycerol phosphate phosphatase (n-C16:1) | H2O + Phosphatidylglycerophosphate (dihexadec-9-enoyl, n-C16:1) -> Phosphatidylglycerol (dihexadec-9-enoyl, n-C16:1) + Phosphate | cytosol | 3.1.3.27 | - | -
Phosphatidylserine syntase (n-C16:1) | CDP-1,2-dihexadec-9-enoylglycerol + L-Serine -> CMP + H+ + Phosphatidylserine (dihexadec-9-enoyl, n-C16:1) | cytosol | 2.7.8.8 | WP_019949410.1 | -
Phosphatidylserine decarboxylase (n-C16:1) | H+ + Phosphatidylserine (dihexadec-9-enoyl, n-C16:1) -> CO2 + Phosphatidylethanolamine (dihexadec-9enoyl, n-C16:1) | cytosol | 4.1.1.65 | WP_019948976.1 | -
Acylphosphatase (C16:1) | H2O + Hexadecanoyl-phosphate (n-C16:1) -> 2 H+ + Hexadecenoate (n-C16:1) + Phosphate | cytosol | - | WP_019949440.1 | -
Acyl-(acyl carrier protein):phosphate acyltransferase (C18:0) | H+ + Octadecanoyl-ACP (n-C18:0ACP) + Phosphate -> Acyl carrier protein + Octadecanoyl-phosphate (n-C18:0) | cytosol | - | WP_026351417.1 | -
Acyl-phosphate:glycerol-3-phosphate acyltransferase (C18:0) | Glycerol 3-phosphate + Octadecanoyl-phosphate (n-C18:0) -> 1-octadecanoyl-sn-glycerol 3-phosphate + H+ + Phosphate | cytosol | - | WP_033426208.1 | -
1-octadecanoyl-sn-glycerol 3-phosphate O-acyltransferase (n-C18:0) | 1-octadecanoyl-sn-glycerol 3-phosphate + Octadecanoyl-ACP (n-C18:0ACP) -> Acyl carrier protein + 1,2-dioctadecanoyl-sn-glycerol 3-phosphate | cytosol | 2.3.1.51 | WP_019946431.1 or WP_019949700.1 or WP_051102980.1 | -
CDP-diacylglycerol synthetase (n-C18:0) | CTP + H+ + 1,2-dioctadecanoyl-sn-glycerol 3-phosphate -> CDP-1,2-dioctadecanoylglycerol + Diphosphate | cytosol | 2.7.7.41 | WP_019946432.1 or WP_019947374.1 or WP_019948978.1 | -
Phosphatidylserine syntase (n-C18:0) | CDP-1,2-dioctadecanoylglycerol + L-Serine -> CMP + H+ + Phosphatidylserine (dioctadecanoyl, n-C18:0) | cytosol | 2.7.8.8 | WP_019949410.1 | -
Phosphatidylserine decarboxylase (n-C18:0) | H+ + Phosphatidylserine (dioctadecanoyl, n-C18:0) -> CO2 + Phosphatidylethanolamine (dioctadecanoyl, n-C18:0) | cytosol | 4.1.1.65 | WP_019948976.1 | -
Acylphosphatase (C18:0) | H2O + Octadecanoyl-phosphate (n-C18:0) -> 2 H+ + Octadecanoate (n-C18:0) + Phosphate | cytosol | - | WP_019949440.1 | -
2-acyl-glycerophospho-glycerol acyltransferase (n-C18:0) | 2-Acyl-sn-glycero-3-phosphoglycerol (n-C18:0) + ATP + Octadecanoate (n-C18:0) -> AMP + Phosphatidylglycerol (dioctadecanoyl, n-C18:0) + Diphosphate | cytosol | - | - | -
Acyl-(acyl carrier protein):phosphate acyltransferase (C18:1) | H+ + Cis-octadec-11-enoyl-[acyl-carrier protein] (n-C18:1) + Phosphate -> Acyl carrier protein + Octadecanoyl-phosphate (n-C18:1) | cytosol | - | WP_026351417.1 | -
Acyl-phosphate:glycerol-3-phosphate acyltransferase (C18:1) | Glycerol 3-phosphate + Octadecanoyl-phosphate (n-C18:1) -> 1-octadec-11-enoyl-sn-glycerol 3-phosphate + H+ + Phosphate | cytosol | - | WP_033426208.1 | -
1-octadec-7-enoyl-sn-glycerol 3-phosphate O-acyltransferase (n-C18:1) | 1-octadec-11-enoyl-sn-glycerol 3-phosphate + Cis-octadec-11-enoyl-[acyl-carrier protein] (n-C18:1) -> Acyl carrier protein + 1,2-dioctadec-11-enoyl-sn-glycerol 3-phosphate | cytosol | 2.3.1.51 | WP_019946431.1 or WP_019949700.1 or WP_051102980.1 | -
CDP-diacylglycerol synthetase (n-C18:1) | CTP + H+ + 1,2-dioctadec-11-enoyl-sn-glycerol 3-phosphate -> CDP-1,2-dioctadec-11-enoylglycerol + Diphosphate | cytosol | 2.7.7.41 | WP_019946432.1 or WP_019947374.1 or WP_019948978.1 | -
Phosphatidylglycerol synthase (n-C18:1) | CDP-1,2-dioctadec-11-enoylglycerol + Glycerol 3-phosphate -> CMP + H+ + Phosphatidylglycerophosphate (dioctadec-11-enoyl, n-C18:1) | cytosol | 2.7.8.5 | - | -
Phosphatidylglycerol phosphate phosphatase (n-C18:1) | H2O + Phosphatidylglycerophosphate (dioctadec-11-enoyl, n-C18:1) -> Phosphatidylglycerol (dioctadec-11-enoyl, n-C18:1) + Phosphate | cytosol | 3.1.3.27 | - | -
Phosphatidylserine syntase (n-C18:1) | CDP-1,2-dioctadec-11-enoylglycerol + L-Serine -> CMP + H+ + Phosphatidylserine (dioctadec-11-enoyl, n-C18:1) | cytosol | 2.7.8.8 | WP_019949410.1 | -
Phosphatidylserine decarboxylase (n-C18:1) | H+ + Phosphatidylserine (dioctadec-11-enoyl, n-C18:1) -> CO2 + Phosphatidylethanolamine (dioctadec-11-enoyl, n-C18:1) | cytosol | 4.1.1.65 | WP_019948976.1 | -
Acylphosphatase (C18:1) | H2O + Octadecanoyl-phosphate (n-C18:1) -> 2 H+ + Octadecenoate (n-C18:1) + Phosphate | cytosol | - | WP_019949440.1 | -
Glycerophosphodiester phosphodiesterase (Glycerophosphoethanolamine) | Sn-Glycero-3-phosphoethanolamine + H2O -> Ethanolamine + Glycerol 3-phosphate + H+ | cytosol | 3.1.4.46 | WP_019948749.1 or WP_083937649.1 | -
Glycerol-3-phosphate acyltransferase (C16:0) | Glycerol 3-phosphate + Palmitoyl-ACP (n-C16:0ACP) -> 1-hexadecanoyl-sn-glycerol 3-phosphate + Acyl carrier protein | cytosol | 2.3.1.15 | WP_083937760.1 | -
Glycerol-3-phosphate acyltransferase (C16:1) | Glycerol 3-phosphate + Cis-hexadec-9-enoyl-[acyl-carrier protein] (n-C16:1) -> 1-hexadec-9-enoyl-sn-glycerol 3-phosphate + Acyl carrier protein | cytosol | 2.3.1.15 | WP_083937760.1 | -
Glycerol-3-phosphate acyltransferase (C18:0) | Glycerol 3-phosphate + Octadecanoyl-ACP (n-C18:0ACP) -> 1-octadecanoyl-sn-glycerol 3-phosphate + Acyl carrier protein | cytosol | 2.3.1.15 | WP_083937760.1 | -
Glycerol-3-phosphate acyltransferase (C18:1) | Glycerol 3-phosphate + Cis-octadec-11-enoyl-[acyl-carrier protein] (n-C18:1) -> 1-octadec-11-enoyl-sn-glycerol 3-phosphate + Acyl carrier protein | cytosol | 2.3.1.15 | WP_083937760.1 | -
Glycerol-3-phosphate dehydrogenase (NAD) | Glycerol 3-phosphate + Nicotinamide adenine dinucleotide <-> Dihydroxyacetone phosphate + H+ + Nicotinamide adenine dinucleotide - reduced | cytosol | 1.1.1.94 | WP_033425864.1 | -
Glycerophosphodiester phosphodiesterase (Glycerophosphoglycerol) | Glycerophosphoglycerol + H2O -> Glycerol + Glycerol 3-phosphate + H+ | cytosol | 3.1.4.46 | WP_019948749.1 | -
Phosphatidylglycerol phosphate phosphatase (periplasm, n-C14:1) | H2O + Phosphatidylglycerophosphate (ditetradec-7-enoyl, n-C14:1) -> Phosphatidylglycerol (ditetradec-7-enoyl, n-C14:1) + Phosphate | periplasm | - | - | -
Phospholipase A2 (phosphatidylglycerol, n-C14:1) (periplasm) | H2O + Phosphatidylglycerol (ditetradec-7-enoyl, n-C14:1) -> 1-Acyl-sn-glycero-3-phosphoglycerol (n-C14:1) + H+ + Tetradecenoate (n-C14:1) | periplasm | - | - | -
Lysophospholipase L1 (2-acylglycerophosphoglycerol, n-C14:1) (periplasm) | 1-Acyl-sn-glycero-3-phosphoglycerol (n-C14:1) + H2O -> Glycerophosphoglycerol + H+ + Tetradecenoate (n-C14:1) | periplasm | - | WP_019948225.1 | -
Glycerophosphodiester phosphodiesterase (Glycerophosphoglycerol) | Glycerophosphoglycerol + H2O -> Glycerol + Glycerol 3-phosphate + H+ | periplasm | 3.1.4.46 | - | -
Phosphatidylglycerol phosphate phosphatase (periplasm, n-C16:1) | H2O + Phosphatidylglycerophosphate (dihexadec-9-enoyl, n-C16:1) -> Phosphatidylglycerol (dihexadec-9-enoyl, n-C16:1) + Phosphate | periplasm | 3.1.3.27 | - | -
Phospholipase A2 (phosphatidylglycerol, n-C16:1) (periplasm) | H2O + Phosphatidylglycerol (dihexadec-9-enoyl, n-C16:1) -> 1-Acyl-sn-glycero-3-phosphoglycerol (n-C16:1) + H+ + Hexadecenoate (n-C16:1) | periplasm | - | - | -
Lysophospholipase L1 (2-acylglycerophosphoglycerol, n-C16:1) (periplasm) | 1-Acyl-sn-glycero-3-phosphoglycerol (n-C16:1) + H2O -> Glycerophosphoglycerol + H+ + Hexadecenoate (n-C16:1) | periplasm | - | WP_019948225.1 | -
Phospholipase A1 (phosphatidylglycerol, n-C18:0) (periplasm) | H2O + Phosphatidylglycerol (dioctadecanoyl, n-C18:0) -> 2-Acyl-sn-glycero-3-phosphoglycerol (n-C18:0) + H+ + Octadecanoate (n-C18:0) | periplasm | - | - | -
Phospholipase A2 (phosphatidate, n-C12:0) (periplasm) | H2O + 1,2-didodecanoyl-sn-glycerol 3-phosphate -> 1-dodecanoyl-sn-glycerol 3-phosphate + Dodecanoate (n-C12:0) + H+ | periplasm | 3.1.1.4 | - | -
Lysophospholipase L1 (2-acylglycerophosphotidate, n-C12:0) (periplasm) | 1-dodecanoyl-sn-glycerol 3-phosphate + H2O -> Dodecanoate (n-C12:0) + Glycerol 3-phosphate + H+ | periplasm | 3.1.1.5 | WP_019948225.1 | -
Phospholipase A2 (phosphatidate, n-C14:0) (periplasm) | H2O + 1,2-ditetradecanoyl-sn-glycerol 3-phosphate -> 1-tetradecanoyl-sn-glycerol 3-phosphate + H+ + Tetradecanoate (n-C14:0) | periplasm | 3.1.1.4 | - | -
Lysophospholipase L1 (2-acylglycerophosphotidate, n-C14:0) (periplasm) | 1-tetradecanoyl-sn-glycerol 3-phosphate + H2O -> Glycerol 3-phosphate + H+ + Tetradecanoate (n-C14:0) | periplasm | 3.1.1.5 | WP_019948225.1 | -
Phospholipase A2 (phosphatidate, n-C14:1) (periplasm) | H2O + 1,2-ditetradec-7-enoyl-sn-glycerol 3-phosphate -> 1-tetradec-7-enoyl-sn-glycerol 3-phosphate + H+ + Tetradecenoate (n-C14:1) | periplasm | 3.1.1.4 | - | -
Lysophospholipase L1 (2-acylglycerophosphotidate, n-C14:1) (periplasm) | 1-tetradec-7-enoyl-sn-glycerol 3-phosphate + H2O -> Glycerol 3-phosphate + H+ + Tetradecenoate (n-C14:1) | periplasm | 3.1.1.5 | WP_019948225.1 | -
Phospholipase A2 (phosphatidate, n-C16:0) (periplasm) | H2O + 1,2-dihexadecanoyl-sn-glycerol 3-phosphate -> 1-hexadecanoyl-sn-glycerol 3-phosphate + H+ + Hexadecanoate (n-C16:0) | periplasm | 3.1.1.4 | - | -
Lysophospholipase L1 (2-acylglycerophosphotidate, n-C16:0) (periplasm) | 1-hexadecanoyl-sn-glycerol 3-phosphate + H2O -> Glycerol 3-phosphate + H+ + Hexadecanoate (n-C16:0) | periplasm | 3.1.1.5 | WP_019948225.1 | -
Phospholipase A2 (phosphatidate, n-C16:1) (periplasm) | H2O + 1,2-dihexadec-9-enoyl-sn-glycerol 3-phosphate -> 1-hexadec-9-enoyl-sn-glycerol 3-phosphate + H+ + Hexadecenoate (n-C16:1) | periplasm | - | - | -
Lysophospholipase L1 (2-acylglycerophosphotidate, n-C16:1) (periplasm) | 1-hexadec-9-enoyl-sn-glycerol 3-phosphate + H2O -> Glycerol 3-phosphate + H+ + Hexadecenoate (n-C16:1) | periplasm | - | WP_019948225.1 | -
Phospholipase A2 (phosphatidate, n-C18:0) (periplasm) | H2O + 1,2-dioctadecanoyl-sn-glycerol 3-phosphate -> 1-octadecanoyl-sn-glycerol 3-phosphate + H+ + Octadecanoate (n-C18:0) | periplasm | 3.1.1.4 | - | -
Lysophospholipase L1 (2-acylglycerophosphotidate, n-C18:0) (periplasm) | 1-octadecanoyl-sn-glycerol 3-phosphate + H2O -> Glycerol 3-phosphate + H+ + Octadecanoate (n-C18:0) | periplasm | 3.1.1.5 | WP_019948225.1 | -
Phospholipase A2 (phosphatidate, n-C18:1) (periplasm) | H2O + 1,2-dioctadec-11-enoyl-sn-glycerol 3-phosphate -> 1-octadec-11-enoyl-sn-glycerol 3-phosphate + H+ + Octadecenoate (n-C18:1) | periplasm | - | - | -
Lysophospholipase L1 (2-acylglycerophosphotidate, n-C18:1) (periplasm) | 1-octadec-11-enoyl-sn-glycerol 3-phosphate + H2O -> Glycerol 3-phosphate + H+ + Octadecenoate (n-C18:1) | periplasm | - | WP_019948225.1 | -
Phospholipase A2 (phosphatidylethanolamine, n-C12:0) (periplasm) | H2O + Phosphatidylethanolamine (didodecanoyl, n-C12:0) -> 1-Acyl-sn-glycero-3-phosphoethanolamine (n-C12:0) + Dodecanoate (n-C12:0) + H+ | periplasm | - | - | -
Lysophospholipase L1 (2-acylglycerophosphoethanolamine, n-C12:0) (periplasm) | 1-Acyl-sn-glycero-3-phosphoethanolamine (n-C12:0) + H2O -> Dodecanoate (n-C12:0) + Sn-Glycero-3-phosphoethanolamine + H+ | periplasm | - | WP_019948225.1 | -
Phospholipase A2 (phosphatidylethanolamine, n-C14:0) (periplasm) | H2O + Phosphatidylethanolamine (ditetradecanoyl, n-C14:0) -> 1-Acyl-sn-glycero-3-phosphoethanolamine (n-C14:0) + H+ + Tetradecanoate (n-C14:0) | periplasm | - | - | -
Lysophospholipase L1 (2-acylglycerophosphoethanolamine, n-C14:0) (periplasm) | 1-Acyl-sn-glycero-3-phosphoethanolamine (n-C14:0) + H2O -> Sn-Glycero-3-phosphoethanolamine + H+ + Tetradecanoate (n-C14:0) | periplasm | - | WP_019948225.1 | -
Phospholipase A2 (phosphatidylethanolamine, n-C14:1) (periplasm) | H2O + Phosphatidylethanolamine (ditetradec-7-enoyl, n-C14:1) -> 1-Acyl-sn-glycero-3-phosphoethanolamine (n-C14:1) + H+ + Tetradecenoate (n-C14:1) | periplasm | - | - | -
Lysophospholipase L1 (2-acylglycerophosphoethanolamine, n-C14:1) (periplasm) | 1-Acyl-sn-glycero-3-phosphoethanolamine (n-C14:1) + H2O -> Sn-Glycero-3-phosphoethanolamine + H+ + Tetradecenoate (n-C14:1) | periplasm | - | WP_019948225.1 | -
Phospholipase A2 (phosphatidylethanolamine, n-C16:0) (periplasm) | H2O + Phosphatidylethanolamine (dihexadecanoyl, n-C16:0) -> 1-Acyl-sn-glycero-3-phosphoethanolamine (n-C16:0) + H+ + Hexadecanoate (n-C16:0) | periplasm | - | - | -
Lysophospholipase L1 (2-acylglycerophosphoethanolamine, n-C16:0) (periplasm) | 1-Acyl-sn-glycero-3-phosphoethanolamine (n-C16:0) + H2O -> Sn-Glycero-3-phosphoethanolamine + H+ + Hexadecanoate (n-C16:0) | periplasm | - | WP_019948225.1 | -
Phospholipase A2 (phosphatidylethanolamine, n-C16:1) (periplasm) | H2O + Phosphatidylethanolamine (dihexadec-9enoyl, n-C16:1) -> 1-Acyl-sn-glycero-3-phosphoethanolamine (n-C16:1) + H+ + Hexadecenoate (n-C16:1) | periplasm | - | - | -
Lysophospholipase L1 (2-acylglycerophosphoethanolamine, n-C16:1) (periplasm) | 1-Acyl-sn-glycero-3-phosphoethanolamine (n-C16:1) + H2O -> Sn-Glycero-3-phosphoethanolamine + H+ + Hexadecenoate (n-C16:1) | periplasm | - | WP_019948225.1 | -
Phospholipase A2 (phosphatidylethanolamine, n-C18:0) (periplasm) | H2O + Phosphatidylethanolamine (dioctadecanoyl, n-C18:0) -> 1-Acyl-sn-glycero-3-phosphoethanolamine (n-C18:0) + H+ + Octadecanoate (n-C18:0) | periplasm | - | - | -
Lysophospholipase L1 (2-acylglycerophosphoethanolamine, n-C18:0) (periplasm) | 1-Acyl-sn-glycero-3-phosphoethanolamine (n-C18:0) + H2O -> Sn-Glycero-3-phosphoethanolamine + H+ + Octadecanoate (n-C18:0) | periplasm | - | WP_019948225.1 | -
Phospholipase A2 (phosphatidylethanolamine, n-C18:1) (periplasm) | H2O + Phosphatidylethanolamine (dioctadec-11-enoyl, n-C18:1) -> 1-Acyl-sn-glycero-3-phosphoethanolamine (n-C18:1) + H+ + Octadecenoate (n-C18:1) | periplasm | - | - | -
Lysophospholipase L1 (2-acylglycerophosphoethanolamine, n-C18:1) (periplasm) | 1-Acyl-sn-glycero-3-phosphoethanolamine (n-C18:1) + H2O -> Sn-Glycero-3-phosphoethanolamine + H+ + Octadecenoate (n-C18:1) | periplasm | - | WP_019948225.1 | -
Phospholipase A2 (phosphatidylglycerol, n-C12:0) (periplasm) | H2O + Phosphatidylglycerol (didodecanoyl, n-C12:0) -> 1-Acyl-sn-glycero-3-phosphoglycerol (n-C12:0) + Dodecanoate (n-C12:0) + H+ | periplasm | - | - | -
Lysophospholipase L1 (2-acylglycerophosphoglycerol, n-C12:0) (periplasm) | 1-Acyl-sn-glycero-3-phosphoglycerol (n-C12:0) + H2O -> Dodecanoate (n-C12:0) + Glycerophosphoglycerol + H+ | periplasm | - | WP_019948225.1 | -
Phospholipase A2 (phosphatidylglycerol, n-C14:0) (periplasm) | H2O + Phosphatidylglycerol (ditetradecanoyl, n-C14:0) -> 1-Acyl-sn-glycero-3-phosphoglycerol (n-C14:0) + H+ + Tetradecanoate (n-C14:0) | periplasm | - | - | -
Lysophospholipase L1 (2-acylglycerophosphoglycerol, n-C14:0) (periplasm) | 1-Acyl-sn-glycero-3-phosphoglycerol (n-C14:0) + H2O -> Glycerophosphoglycerol + H+ + Tetradecanoate (n-C14:0) | periplasm | - | WP_019948225.1 | -
Phospholipase A2 (phosphatidylglycerol, n-C16:0) (periplasm) | H2O + Phosphatidylglycerol (dihexadecanoyl, n-C16:0) -> 1-Acyl-sn-glycero-3-phosphoglycerol (n-C16:0) + H+ + Hexadecanoate (n-C16:0) | periplasm | - | - | -
Lysophospholipase L1 (2-acylglycerophosphoglycerol, n-C16:0) (periplasm) | 1-Acyl-sn-glycero-3-phosphoglycerol (n-C16:0) + H2O -> Glycerophosphoglycerol + H+ + Hexadecanoate (n-C16:0) | periplasm | - | WP_019948225.1 | -
Phospholipase A2 (phosphatidylglycerol, n-C18:1) (periplasm) | H2O + Phosphatidylglycerol (dioctadec-11-enoyl, n-C18:1) -> 1-Acyl-sn-glycero-3-phosphoglycerol (n-C18:1) + H+ + Octadecenoate (n-C18:1) | periplasm | - | - | -
Lysophospholipase L1 (2-acylglycerophosphoglycerol, n-C18:1) (periplasm) | 1-Acyl-sn-glycero-3-phosphoglycerol (n-C18:1) + H2O -> Glycerophosphoglycerol + H+ + Octadecenoate (n-C18:1) | periplasm | - | WP_019948225.1 | -

Genes: WP_026351417.1, WP_019949700.1, WP_051102980.1, WP_019946431.1, WP_033426208.1, WP_019949440.1, WP_019946432.1, WP_019947374.1, WP_019948978.1, WP_083937760.1, WP_033425864.1, WP_019948749.1, WP_083937649.1, WP_019948225.1, WP_019948976.1, WP_019949410.1

Subsystem: Glycerophospholipid metabolism